A KEGG organism pathway
Organism: Xanthomonas perforans (Prokaryotes > Bacteria > other Gammaproteobacteria > Xanthomonas)
The steps and any description are KEGG's general ones. This genome's genes are matched to them by orthology.

Reactions
* O-1-Alk-1-enyl-2-acyl-sn-glycero-3-phosphoethanolamine => 1-(1-Alkenyl)-sn-glycero-3-phosphoethanolamine. O-1-Alk-1-enyl-2-acyl-sn-glycero-3-phosphoethanolamine + H2O <=> 1-(1-Alkenyl)-sn-glycero-3-phosphoethanolamine + Carboxylate (R07379, EC 3.1.1.4). Catalysed by phospholipase A1/A2: BJD13_09240.
* O-1-Alk-1-enyl-2-acyl-sn-glycero-3-phosphoethanolamine => 1-Alkenyl-2-acylglycerol. O-1-Alk-1-enyl-2-acyl-sn-glycero-3-phosphoethanolamine + H2O <=> 1-Alkenyl-2-acylglycerol + Ethanolamine phosphate (R07381, EC 3.1.4.3). Catalysed by phospholipase C: BJD13_23065, BJD13_11640.
* 1-Radyl-2-acyl-sn-glycero-3-phosphocholine => 1-Organyl-2-lyso-sn-glycero-3-phosphocholine. 1-Radyl-2-acyl-sn-glycero-3-phosphocholine + H2O <=> 1-Organyl-2-lyso-sn-glycero-3-phosphocholine + Carboxylate (R07387, EC 3.1.1.4). Catalysed by phospholipase A1/A2: BJD13_09240.

The pathway described above: Ether lipid metabolism - Xanthomonas perforans
KEGG pathway xpe00565
Class: Metabolism > Lipid metabolism
